A KEGG organism pathway
Organism: Notechis scutatus (mainland tiger snake) (Eukaryotes > Animals > Reptiles > Squamata)
Derived from the reference map by orthology, which does not show that the pathway is active here.

Interactions and regulation (reference wiring, genes placed by orthology):
  NUDT21 binds CPSF6/CPSF7.
  CLP1 binds PCF11.
  The complex of FIP1L1/113427285 [FIP1L1] + CPSF3 + CPSF2 + CPSF4 binds the complex of WDR33 + WDR82 + PPP1CA/PPP1CB/PPP1CC + SSU72.
  NXF1 binds NXT2.
  SYMPK binds the complex of CSTF1 + CSTF3.
  MSI2/DAZAP1/MSI1 binds PABPC1L/PABPC4/PABPC1.
  ETF1 binds the complex of UPF1 + UPF2 + UPF3A/UPF3B.
  The complex of UPF1 + UPF2 + UPF3A/UPF3B binds GSPT1.
  GSPT1 binds PABPC1L/PABPC4/PABPC1.
  SMG1 binds PPP2CB group (PPP2CB, PPP2R1A, PPP2R2D, PPP2R2A, PPP2R2B, PPP2R2C, PPP2R3C, PPP2R3B, PPP2R3A, PPP2R5E, PPP2R5C, PPP2R5A, PPP2R5D, PPP2R5B) and SMG7.
  SMG1 activates UPF1 by phosphorylation and binding.
  SMG7 binds SMG5/113429000 [SMG5] and UPF1.
  SMG5/113429000 [SMG5] binds UPF1.
  PPP2CB group binds SMG5/113429000 [SMG5].
  HBS1L binds PELO.

Genes:
  RNMT (113414862): mRNA cap guanine-N7 methyltransferase [K00565; EC 2.1.1.56]
  ETF1 (113412748): peptide chain release factor subunit 1 [K03265]
  GSPT1 (113421881): peptide chain release factor subunit 3 [K03267]
  PPP2R1A (113423277): serine/threonine-protein phosphatase 2A 65 kDa regulatory subunit A alpha isoform [K03456]
  PPP2R2D (113414028): serine/threonine-protein phosphatase 2A 55 kDa regulatory subunit B delta isoform isoform X1 [K04354]
  PPP2R2A (113414428): serine/threonine-protein phosphatase 2A 55 kDa regulatory subunit B alpha isoform [K04354]
  PPP2R2B (113425779): serine/threonine-protein phosphatase 2A 55 kDa regulatory subunit B beta isoform isoform X1 [K04354]
  PPP2R2C (113427745): protein phosphatase 2, regulatory subunit B, gamma [K04354]
  PPP2CB (113415478): serine/threonine-protein phosphatase 2A catalytic subunit beta isoform [K04382; EC 3.1.3.16]
  SYMPK (113427039): symplekin [K06100]
  PPP1CA (113410870): serine/threonine-protein phosphatase PP1-alpha catalytic subunit [K06269; EC 3.1.3.16]
  PPP1CB (113421356): serine/threonine-protein phosphatase PP1-beta catalytic subunit isoform X1 [K06269; EC 3.1.3.16]
  PPP1CC (113424903): serine/threonine-protein phosphatase PP1-gamma catalytic subunit isoform X1 [K06269; EC 3.1.3.16]
  PELO (113411424): protein pelota [K06965]
  SMG1 (113421861): serine/threonine-protein kinase SMG1 [K08873; EC 2.7.11.1]
  SMG5 (113427839): protein SMG5 [K11125]
  113429000: protein SMG5 [K11125]
  PPP2R3C (113410078): serine/threonine-protein phosphatase 2A regulatory subunit B'' subunit gamma isoform X1 [K11583]
  PPP2R3B (113411672): serine/threonine-protein phosphatase 2A regulatory subunit B'' subunit beta isoform X1 [K11583]
  PPP2R3A (113424667): serine/threonine-protein phosphatase 2A regulatory subunit B'' subunit alpha isoform X1 [K11583]
  PPP2R5E (113413688): serine/threonine-protein phosphatase 2A 56 kDa regulatory subunit epsilon isoform isoform X1 [K11584]
  PPP2R5C (113420339): serine/threonine-protein phosphatase 2A 56 kDa regulatory subunit gamma isoform isoform X1 [K11584]
  PPP2R5A (113422185): serine/threonine-protein phosphatase 2A 56 kDa regulatory subunit alpha isoform isoform X1 [K11584]
  PPP2R5D (113422876): serine/threonine-protein phosphatase 2A 56 kDa regulatory subunit delta isoform isoform X1 [K11584]
  PPP2R5B (113424179): serine/threonine-protein phosphatase 2A 56 kDa regulatory subunit beta isoform [K11584]
  DDX39B (113424961): spliceosome RNA helicase DDX39B [K12812; EC 5.6.2.7]
  113428254: apoptotic chromatin condensation inducer in the nucleus-like isoform X1 [K12875]
  113429199: apoptotic chromatin condensation inducer in the nucleus-like [K12875]
  RBM8A (113424674): RNA-binding protein 8A [K12876]
  MAGOH (113411032): protein mago nashi [K12877]
  ALYREF (113411996): THO complex subunit 4 isoform X1 [K12881]
  NCBP2 (113423070): nuclear cap-binding protein subunit 2 [K12883]
  EIF4A3 (113423231): eukaryotic initiation factor 4A-III [K13025; EC 5.6.2.7]
  FUS (113422513): RNA-binding protein FUS [K13098]
  PNN (113410058): pinin [K13114]
  PABPC1L (113410353): polyadenylate-binding protein [K13126]
  PABPC4 (113416074): polyadenylate-binding protein [K13126]
  PABPC1 (113427736): polyadenylate-binding protein [K13126]
  SRRM1 (113417557): serine/arginine repetitive matrix protein 1 [K13171]
  RNGTT (113411480): mRNA-capping enzyme isoform X1 [K13917; EC 2.7.7.50, 3.6.1.74]
  NXF1 (113426333): nuclear RNA export factor 1 [K14284]
  NXT2 (113430041): NTF2-related export protein 1/2 [K14285]
  PYM1 (113419390): partner of Y14 and mago [K14294]
  CASC3 (113419992): protein CASC3 [K14323]
  SAP18 (113416936): histone deacetylase complex subunit SAP18 [K14324]
  RNPS1 (113421869): RNA-binding protein with serine-rich domain 1 [K14325]
  UPF1 (113425468): regulator of nonsense transcripts 1 isoform X1 [K14326; EC 5.6.2.5, 5.6.2.3]
  UPF2 (113412316): regulator of nonsense transcripts 2 [K14327]
  UPF3A (113411571): regulator of nonsense transcripts 3 [K14328]
  UPF3B (113416745): regulator of nonsense transcripts 3 [K14328]
  PAPOLG (113418066): poly(A) polymerase gamma [K14376; EC 2.7.7.19]
  PAPOLA (113419818): poly(A) polymerase alpha [K14376; EC 2.7.7.19]
  PABPN1 (113422281): polyadenylate-binding protein 2 [K14396]
  PABPN1L (113427292): polyadenylate-binding protein 2 [K14396]
  113427524: polyadenylate-binding protein 2 [K14396]
  NUDT21 (113414951): cleavage and polyadenylation specificity factor subunit 5 [K14397]
  CPSF6 (113412260): cleavage and polyadenylation specificity factor subunit 6/7 [K14398]
  CPSF7 (113421906): cleavage and polyadenylation specificity factor subunit 6/7 [K14398]
  CLP1 (113422656): polyribonucleotide 5'-hydroxyl-kinase Clp1 [K14399; EC 2.7.1.78]
  PCF11 (113420540): pre-mRNA cleavage complex 2 protein Pcf11 [K14400]
  CPSF2 (113419669): cleavage and polyadenylation specificity factor subunit 2 [K14402]
  CPSF3 (113416458): cleavage and polyadenylation specificity factor subunit 3 [K14403; EC 3.1.27.-]
  CPSF4 (113423606): cleavage and polyadenylation specificity factor subunit 4 [K14404]
  FIP1L1 (113422762): pre-mRNA 3'-end-processing factor FIP1 [K14405]
  113427285: pre-mRNA 3'-end-processing factor FIP1 [K14405]
  CSTF1 (113410399): cleavage stimulation factor subunit 1 [K14406]
  CSTF3 (113410295): cleavage stimulation factor subunit 3 [K14408]
  SMG7 (113413108): protein SMG7 [K14409]
  MSI2 (113420506): RNA-binding protein Musashi [K14411]
  DAZAP1 (113423656): RNA-binding protein Musashi [K14411]
  MSI1 (113426921): RNA-binding protein Musashi [K14411]
  HBS1L (113411196): elongation factor 1 alpha-like protein [K14416]
  WDR82 (113422541): WD repeat-containing protein 82 isoform X1 [K14962]
  WDR33 (113421683): polyadenylation factor subunit 2 [K15542]
  SSU72 (113421277): RNA polymerase II subunit A C-terminal domain phosphatase SSU72 [K15544; EC 3.1.3.16]
  113423981: ATP-dependent RNA helicase DDX19B [K18655; EC 5.6.2.7]
  GLE1 (113427638): nucleoporin GLE1 [K18723]
  TARDBP (113423144): TAR DNA-binding protein 43 [K23600]

This pathway is mRNA surveillance pathway - Notechis scutatus (mainland tiger snake).
KEGG pathway nss03015
Class: Genetic Information Processing > Translation
